Organism: Oryza sativa ssp. indica
Source: MapMan bin assignment (PLAZA 5.0)

Genes assigned to this bin (2):
- OsR498G0102736700.01
- OsR498G0509572300.01

MapMan bin: Protein biosynthesis > mRNA quality control > Exon Junction complex (EJC) > peripheral components > component RNPS1
Identifier: 17.3.1.2.1
Parent bin: Protein biosynthesis > mRNA quality control > Exon Junction complex (EJC) > peripheral components
